Organism: Lynx canadensis. Proteins placed by automatic annotation (unreviewed entries).

Sub-pathway: S-adenosylmethioninamine from S-adenosyl-L-methionine
Step 1 of 1: adenosylmethionine decarboxylase (EC 4.1.1.50). Genes: AMD1 (A0A667GXQ2), ENSLCNG00005020903.1 (A0A667IEC2)
  S-adenosyl-L-methionine + H(+) = S-adenosyl 3-(methylsulfanyl)propylamine + CO2 [RHEA:15981]

Pathway: S-adenosylmethioninamine biosynthesis (amine and polyamine biosynthesis) in Lynx canadensis.
